Lipoprotein biosynthesis (signal peptide cleavage) in Tenacibaculum soleae

Class: Protein modification. Proteins placed by automatic annotation (unreviewed entries).

Other members. Genes: lspA (BA195_03980, A0A1B9Y405)
